Pathway: Exopolysaccharide biosynthesis - Defluviitoga tunisiensis
KEGG pathway dtn00543
Organism: Defluviitoga tunisiensis (Prokaryotes > Bacteria > Thermotogota > Defluviitoga)
Projected from a reference pathway through KEGG orthologs, so not all of it need apply to this organism.
Class: Metabolism > Glycan biosynthesis and metabolism

[Genes]
* DTL3_0982: putative glycosyltransferase [K13684; EC 2.4.-.-]
* DTL3_1239: glycosyl transferase family protein [K02851; EC 2.7.8.33, 2.7.8.35]
* DTL3_1010: 4-alpha-L-fucosyltransferase [K12582; EC 2.4.1.325]
* DTL3_1561: Serine O-acetyltransferase [K00640; EC 2.3.1.30]
